Hopanoid biosynthesis in Parageobacillus caldoxylosilyticus NBRC 107762

Class: Secondary metabolite biosynthesis. Proteins placed by automatic annotation (unreviewed entries).

Other members. Genes: GCA01S_076_00100 (A0A023DK02)
